Organism: Polaribacter porphyrae. Proteins placed by automatic annotation (unreviewed entries).

Member: N-acetylmuramic acid 6-phosphate etherase (EC 4.2.1.126). Genes: murQ (BTO18_01880, A0A2S7WL34)
  N-acetyl-D-muramate 6-phosphate + H2O = N-acetyl-D-glucosamine 6-phosphate + (R)-lactate [RHEA:26410]

Pathway: N-acetylmuramate degradation (amino-sugar metabolism) in Polaribacter porphyrae.
